Organism: Streptomyces sviceus ATCC 29083. Proteins placed by automatic annotation (unreviewed entries).

Sub-pathway: L-glutamate from L-proline
Step 1 of 2: proline dehydrogenase (EC 1.5.5.2). Genes: SSEG_00524 (B5HM89)
  L-proline + a quinone = (S)-1-pyrroline-5-carboxylate + a quinol + H(+) [RHEA:23784]
Step 2 of 2: L-glutamate gamma-semialdehyde dehydrogenase (EC 1.2.1.88). Genes: SSEG_00523 (B5HM88)
  L-glutamate 5-semialdehyde + NAD(+) + H2O = L-glutamate + NADH + 2 H(+) [RHEA:30235]

Pathway: L-proline degradation into L-glutamate (amino-acid degradation) in Streptomyces sviceus ATCC 29083.
